L-proline degradation into L-glutamate in Haloarcula rubripromontorii

Class: Amino-acid degradation. Proteins placed by automatic annotation (unreviewed entries).

Sub-pathway: L-glutamate from L-proline
Step 1 of 2: proline dehydrogenase (EC 1.5.5.2). Genes: AMS69_17415 (A0A0M9AJ21)
  L-proline + a quinone = (S)-1-pyrroline-5-carboxylate + a quinol + H(+) [RHEA:23784]
